Pyruvate to Cytochrome bd Terminal Oxidase Electron Transfer (SMP0509824)

Organism: Escherichia coli O157:H7
Category: Metabolite Pathway / Metabolic
Propagated by homology from SMP0122251

Description:
The reaction of pyruvate to cytochrome bd terminal oxidase electron transfer starts with 2 pyruvate and 2 water molecules reacting in a pyruvate oxidase resulting in the release of 4 electrons into the inner membrane, and releasing 2 carbon dioxide molecules , 2 acetate and 4 hydrogen ion into the cytosol. 2 ubiquinone,4 hydrogen ion and 4 electron ion react resulting in the release of 2 ubiquinol . The 2 ubiquinol in turn release 4 hydrogen ions into the periplasmic space through a cytochrome bd-I terminal oxidase and releasing 4 electrons through the enzyme. Oxygen and 4 hydrogen ion reacts with the 4 electrons resulting in 2 water molecules.

Compounds and other labels in the diagram:
Acetic acid; Carbon dioxide; Electron; Hydrogen Ion; Oxygen; Pyruvic acid; Ubiquinol-0; Ubiquinone-0; Water